6-hydroxymethyl-dihydropterin diphosphate biosynthesis IV (Plasmodium) in Pylaiella littoralis
Subsystem of phaeogem Pylaiella littoralis, a genome-scale metabolic model of Pylaiella littoralis. It holds 3 reactions and 3 genes.

1. GTP 7,8-8,9-dihydrolase (GTP-CYCLOHYDRO-I-RXN)
   GTP + H2O => H+ + formate + 7,8-dihydroneopterin 3'-triphosphate  (cytosol)
   Genes: P_littoralis_Contig738_5_1

2. RXN-18377
   7,8-dihydroneopterin 3'-triphosphate => 6-(hydroxymethyl)-7,8-dihydropterin + glycolaldehyde triphosphate  (cytosol)
   Genes: P_littoralis_Contig40_134_2

3. ATP:2-amino-4-hydroxy-6-hydroxymethyl-7,8-dihydropteridine (H2PTERIDINEPYROPHOSPHOKIN-RXN)
   6-(hydroxymethyl)-7,8-dihydropterin + ATP => H+ + (7,8-dihydropterin-6-yl)methyl diphosphate + AMP  (cytosol)
   Genes: P_littoralis_Contig201_44_4